Isopentenyl diphosphate biosynthesis via DXP pathway in Lentzea aerocolonigenes

Class: Isoprenoid biosynthesis. Proteins placed by automatic annotation (unreviewed entries).

Sub-pathway: isopentenyl diphosphate from 1-deoxy-D-xylulose 5-phosphate
Step 1 of 6: 1-deoxy-D-xylulose-5-phosphate reductoisomerase (EC 1.1.1.267). Genes: dxr (UK23_06745, A0A0F0H7J3)
  2-C-methyl-D-erythritol 4-phosphate + NADP(+) = 1-deoxy-D-xylulose 5-phosphate + NADPH + H(+) [RHEA:13717]
Step 2 of 6: 2-C-methyl-D-erythritol 4-phosphate cytidylyltransferase (EC 2.7.7.60). Genes: ispD (UK23_11260, A0A0F0H7L6)
  2-C-methyl-D-erythritol 4-phosphate + CTP + H(+) = 4-CDP-2-C-methyl-D-erythritol + diphosphate [RHEA:13429]
Step 3 of 6: 4-(cytidine 5'-diphospho)-2-C-methyl-D-erythritol kinase (EC 2.7.1.148). Genes: ispE (UK23_14055, A0A0F0H565)
  4-CDP-2-C-methyl-D-erythritol + ATP = 4-CDP-2-C-methyl-D-erythritol 2-phosphate + ADP + H(+) [RHEA:18437]
Step 4 of 6: 2-C-methyl-D-erythritol 2,4-cyclodiphosphate synthase (EC 4.6.1.12). Genes: ispF (UK23_11255, A0A0F0H626)
  4-CDP-2-C-methyl-D-erythritol 2-phosphate = 2-C-methyl-D-erythritol 2,4-cyclic diphosphate + CMP [RHEA:23864]
Step 6 of 6: 4-hydroxy-3-methylbut-2-enyl diphosphate reductase (EC 1.17.7.4). Genes: ispH (UK23_32075, A0A0F0GQP4), ispH (UK23_03825, A0A0F0HF30)
  isopentenyl diphosphate + 2 oxidized [2Fe-2S]-[ferredoxin] + H2O = (2E)-4-hydroxy-3-methylbut-2-enyl diphosphate + 2 reduced [2Fe-2S]-[ferredoxin] + 2 H(+) [RHEA:24488]
  dimethylallyl diphosphate + 2 oxidized [2Fe-2S]-[ferredoxin] + H2O = (2E)-4-hydroxy-3-methylbut-2-enyl diphosphate + 2 reduced [2Fe-2S]-[ferredoxin] + 2 H(+) [RHEA:24825]
